Organism: Klebsiella indica. Proteins placed by automatic annotation (unreviewed entries).

Sub-pathway: glycerone phosphate from L-rhamnose
Step 1 of 3: L-rhamnose isomerase (EC 5.3.1.14). Genes: rhaA (FE839_21630, A0A5R9LBS4)
  L-rhamnopyranose = L-rhamnulose [RHEA:23160]
Step 2 of 3: rhamnulokinase (EC 2.7.1.5). Genes: rhaB (FE839_21635, A0A5R9LBS6)
  L-rhamnulose + ATP = L-rhamnulose 1-phosphate + ADP + H(+) [RHEA:20117]
Step 3 of 3: rhamnulose-1-phosphate aldolase (EC 4.1.2.19). Genes: rhaD (FE839_21625, A0A5R9LC25)
  L-rhamnulose 1-phosphate = (S)-lactaldehyde + dihydroxyacetone phosphate [RHEA:19689]

Pathway: L-rhamnose degradation (carbohydrate degradation) in Klebsiella indica.
